Regulon: LPERR03G01480 targets
Species: Leersia perrieri
Database: PlantRegMap
Method: promoter motif matches that lie in conserved elements or pass the FunTFBS conservation filter

Targets with a functional binding site (FunTFBS) (21):
LPERR02G27290, LPERR01G03410, LPERR02G21010, LPERR09G06690, LPERR08G19630, LPERR01G22770, LPERR02G01890, LPERR10G13280, LPERR01G37400, LPERR08G06750, LPERR02G06590, LPERR01G09390, LPERR01G36530, LPERR01G03400, LPERR02G20530, LPERR06G04100, LPERR12G02120, LPERR12G03420, LPERR03G02410, LPERR01G14860, LPERR06G16490

Targets with a motif in a conserved element (56):
EPlLPEG00000001895, LPERR01G04200, LPERR01G05100, LPERR01G10440, LPERR01G11010, LPERR01G16340, LPERR01G20620, LPERR01G23760, LPERR01G28580, LPERR02G00590, LPERR02G01660, LPERR02G05450, LPERR02G06040, LPERR02G13370, LPERR02G17910, LPERR02G18380, LPERR02G20350, LPERR02G28410, LPERR03G01600, LPERR03G03360, LPERR03G07330, LPERR03G09370, LPERR03G10990, LPERR03G11620, LPERR03G18280,
LPERR03G23900, LPERR03G26300, LPERR03G28760, LPERR03G28880, LPERR03G31720, LPERR04G11860, LPERR04G17270, LPERR04G21690, LPERR05G04230, LPERR05G09210, LPERR05G15790, LPERR05G18320, LPERR05G18380, LPERR06G01430, LPERR06G07830, LPERR06G08820, LPERR07G04270, LPERR07G06730, LPERR07G09290, LPERR07G12670, LPERR07G18070, LPERR07G18470, LPERR07G20850, LPERR07G20860, LPERR08G07510,
LPERR09G06370, LPERR09G12090, LPERR09G12520, LPERR10G01850, LPERR12G03300, LPERR12G07490
